One subsystem of Path2Models BMID000000141856, a genome-scale metabolic model of Brachypodium distachyon: 2 reactions and 2 genes.
The model assigns no subsystems; reactions are grouped by the KEGG pathway of their KEGG reaction, so a group may be only a fragment of its pathway. Arrows are two-way because the pipeline did not curate directions.

- H(+) + 4-maleylacetoacetate ⇌ homogentisate + dioxygen in the intracellular. Homogentisate:oxygen 1,2-oxidoreductase (decyclizing) (EC 1.13.11.5), encoded by LOC100823907.
- H2O + 4-fumarylacetoacetate(2-) ⇌ H(+) + acetoacetate + fumarate(2-) in the intracellular. 4-fumarylacetoacetate fumarylhydrolase (EC 3.7.1.2), encoded by LOC100826040.

Subsystem: Styrene degradation